# ABC transporters - Schaalia odontolytica
KEGG pathway soo02010
Organism: Schaalia odontolytica (Prokaryotes > Bacteria > Actinomycetota > Schaalia)
Projected from a reference pathway through KEGG orthologs, so not all of it need apply to this organism.
Class: Environmental Information Processing > Membrane transport

[Interactions and regulation (reference wiring, genes placed by orthology)]
- Key: -> activation, -| inhibition, => induced expression, =| repressed expression, --- binding, -+- dissociation, ..> indirect effect, -/- lost interaction, ... state change.
- Hemine is linked to the complex of FBF35_06130 [hrtA] + FBF35_06125 [hrtB] (relation type not given)
- Thiamine is linked to FBF35_09355 [thiB] (relation type not given)
- Molybdate is linked to the complex of modB + modA (relation type not given)
- Maltose/Maltodextrin is linked to ugpC (relation type not given)
- Betaine/Choline/L-Proline is linked to the complex of FBF35_00935 [opuA] + FBF35_00925 [opuBD]/FBF35_00930 [opuBD] + FBF35_00920 [opuC] (relation type not given)
- Galactose oligosaccharide/Cyclomaltodextrin/Maltodextrin is linked to the complex of ugpC + FBF35_03575 [ganQ] + FBF35_03570 [ganP] + FBF35_03565 [cycB] (relation type not given)
- Melibiose/Raffinose/Isomaltotriose is linked to ugpC (relation type not given)
- Mannitol/D-Sorbitol is linked to ugpC (relation type not given)
- D-Methionine is linked to the complex of FBF35_00995 [metN] + FBF35_01000 [metI] + FBF35_01005 [metQ] (relation type not given)
- Sucrose/Maltose/alpha,alpha-Trehalose is linked to ugpC (relation type not given)
- Oligopeptide is linked to the complex of FBF35_00900 [oppF] + FBF35_00905 [oppC] + FBF35_00910 [oppB] + FBF35_00915 [oppA] (relation type not given)
- Cellobiose is linked to ugpC (relation type not given)
- Chitobiose is linked to the complex of FBF35_08545 [chiG] + FBF35_08550 [chiF] + FBF35_08555 [chiE] (relation type not given)
- alpha-1,5-L-Arabinobiose/alpha-1,5-L-Arabinotriose/alpha-1,5-L-Arabinotetraose is linked to ugpC (relation type not given)
- Chitobiose is linked to ugpC (relation type not given)
- Coelichelin/Fe-enterobactin is linked to the complex of FBF35_05720 [fagD] + FBF35_05715 [fepD] + FBF35_05705 [fepC] + FBF35_05710 [fepG] (relation type not given)
- D-Glucose/D-Mannose is linked to ugpC (relation type not given)
- Adenosine/Inosine/Uridine is linked to the complex of FBF35_08395 [bmpA]/FBF35_02695 [bmpA] + FBF35_08380 [nupC] + FBF35_08390 [nupA] + FBF35_08385 [nupB] (relation type not given)
- Zinc cation is linked to the complex of FBF35_03550 [znuC] + FBF35_03545 [znuB] + FBF35_03555 [znuA] (relation type not given)
- AI-2/D-Ribose/D-Xylose is linked to the complex of FBF35_02215 [rbsA] + FBF35_02220 [rbsC] + FBF35_02225 [rbsB] (relation type not given)
- Biotin is linked to FBF35_02435 [bioY] (relation type not given)
- Biotin is linked to the complex of FBF35_00255 [ecfT] + FBF35_02435 [bioY] (relation type not given)

[Genes]
- modA (FBF35_01100): molybdate ABC transporter substrate-binding protein [K02020]
- modB (FBF35_01105): molybdate ABC transporter permease subunit [K02017, K02018; EC 7.3.2.5]
- FBF35_09355: hypothetical protein [K02064]
- FBF35_00920: ABC transporter substrate-binding protein [K05845]
- FBF35_00925: ABC transporter permease subunit [K05846]
- FBF35_00930: ABC transporter permease subunit [K05846]
- FBF35_00935: ATP-binding cassette domain-containing protein [K05847; EC 7.6.2.9]
- ugpC (FBF35_09105): sn-glycerol-3-phosphate ABC transporter ATP-binding protein UgpC [K10112; EC 7.5.2.-]
- FBF35_03565: extracellular solute-binding protein [K15770]
- FBF35_03570: ABC transporter permease subunit [K15771]
- FBF35_03575: sugar ABC transporter permease [K15772]
- FBF35_08555: extracellular solute-binding protein [K17244]
- FBF35_08550: sugar ABC transporter permease [K17245]
- FBF35_08545: carbohydrate ABC transporter permease [K17246]
- FBF35_07180: sugar ABC transporter substrate-binding protein [K10546]
- FBF35_07170: sugar ABC transporter permease [K10547]
- FBF35_07175: sugar ABC transporter ATP-binding protein [K10548; EC 7.5.2.-]
- FBF35_08395: BMP family ABC transporter substrate-binding protein [K07335]
- FBF35_02695: BMP family ABC transporter substrate-binding protein [K07335]
- FBF35_08385: ABC transporter permease [K23535]
- FBF35_08380: ABC transporter permease [K23536]
- FBF35_08390: ABC transporter ATP-binding protein [K23537]
- FBF35_02225: substrate-binding domain-containing protein [K10439]
- FBF35_02220: ABC transporter permease [K10440]
- FBF35_02215: sugar ABC transporter ATP-binding protein [K10441; EC 7.5.2.7]
- FBF35_01005: ABC transporter substrate-binding protein [K02073]
- FBF35_01000: ABC transporter permease [K02072]
- FBF35_00995: methionine ABC transporter ATP-binding protein [K02071]
- FBF35_00915: ABC transporter substrate-binding protein [K15580]
- FBF35_00910: ABC transporter permease [K15581]
- FBF35_00905: ABC transporter permease [K15582]
- FBF35_00900: ABC transporter ATP-binding protein [K10823]
- FBF35_05720: ABC transporter substrate-binding protein [K25286]
- FBF35_05715: iron ABC transporter permease [K23186]
- FBF35_05710: Fe(3+)-siderophore ABC transporter permease [K23187]
- FBF35_05705: ABC transporter ATP-binding protein [K23188; EC 7.2.2.17, 7.2.2.-]
- FBF35_03555: zinc ABC transporter substrate-binding protein [K09815]
- FBF35_03545: metal ABC transporter permease [K09816]
- FBF35_03550: metal ABC transporter ATP-binding protein [K09817; EC 7.2.2.20]
- FBF35_02435: biotin transporter BioY [K03523]
- FBF35_00255: cobalt transporter [K16785]
- FBF35_06125: ABC transporter permease [K09813]
- FBF35_06130: ABC transporter ATP-binding protein [K09814; EC 7.6.2.-]
- FBF35_07715: FtsX-like permease family protein [K09811]
- ftsE (FBF35_07720): cell division ATP-binding protein FtsE [K09812]
- FBF35_03975: ABC transporter ATP-binding protein [K18887]
- FBF35_03980: ABC transporter ATP-binding protein [K18888]
- cydC (FBF35_06360): thiol reductant ABC exporter subunit CydC [K16012]
- cydD (FBF35_06355): thiol reductant ABC exporter subunit CydD [K16013]
- FBF35_01190: ABC-F family ATP-binding cassette domain-containing protein [K18230]
